Lanosterol biosynthesis in Ceuthmochares aereus

Class: Terpene metabolism. Proteins placed by automatic annotation (unreviewed entries).

Sub-pathway: lanosterol from farnesyl diphosphate
Step 1 of 3: squalene synthase (EC 2.5.1.21). Genes: Fdft1 (CEUAER_R02414, A0A7L4KBF9)
  2 (2E,6E)-farnesyl diphosphate + NADPH + H(+) = squalene + 2 diphosphate + NADP(+) [RHEA:32295]
  2 (2E,6E)-farnesyl diphosphate + NADH + H(+) = squalene + 2 diphosphate + NAD(+) [RHEA:32299]
  2 (2E,6E)-farnesyl diphosphate = presqualene diphosphate + diphosphate [RHEA:22672]
  presqualene diphosphate + NADH + H(+) = squalene + diphosphate + NAD(+) [RHEA:22228]
  presqualene diphosphate + NADPH + H(+) = squalene + diphosphate + NADP(+) [RHEA:22232]
Step 2 of 3: squalene monooxygenase (EC 1.14.14.17). Genes: Sqle (CEUAER_R02781, A0A7L4JJP8)
  squalene + reduced [NADPH--hemoprotein reductase] + O2 = (S)-2,3-epoxysqualene + oxidized [NADPH--hemoprotein reductase] + H2O + H(+) [RHEA:25282]
